Tricarboxylic acid cycle in Parasulfuritortus cantonensis

Class: Carbohydrate metabolism. Proteins placed by automatic annotation (unreviewed entries).

Sub-pathway: isocitrate from oxaloacetate
Step 1 of 2: citrate synthase (unknown stereospecificity) (EC 2.3.3.16); citrate (Si)-synthase (EC 2.3.3.1). Genes: gltA (EZJ19_10705, A0A4R1B874)
  oxaloacetate + acetyl-CoA + H2O = citrate + CoA + H(+) [RHEA:16845]

Sub-pathway: succinate from succinyl-CoA (ligase route)
Step 1 of 1: succinate--CoA ligase (ADP-forming) (EC 6.2.1.5); succinate--CoA ligase (GDP-forming) (EC 6.2.1.4). Genes: sucC (EZJ19_01495, A0A4R1BPJ3), sucD (EZJ19_01490, A0A4R1BPJ5)
  succinate + ATP + CoA = succinyl-CoA + ADP + phosphate [RHEA:17661]
  GTP + succinate + CoA = succinyl-CoA + GDP + phosphate [RHEA:22120]

Sub-pathway: fumarate from succinate (eukaryal route)
Step 1 of 1: succinate dehydrogenase (EC 1.3.5.1). Genes: sdhA (EZJ19_10685, A0A4R1B4J6)
  a quinone + succinate = fumarate + a quinol [RHEA:40523]

Not placed at a step:
Other members. Genes: sdhD (EZJ19_10680, A0A4R1B911)
